# Protein translocation > mitochondrion > outer mitochondrion membrane TOM translocation system > component Tom40

Organism: Phyllostachys edulis
Source: MapMan bin assignment (PLAZA 5.0)

Genes assigned to this bin (7):
PH02Gene12206, PH02Gene15938, PH02Gene16009, PH02Gene18126, PH02Gene23605, PH02Gene24625, PH02Gene51193

Identifier: 23.2.1.6
Parent bin: Protein translocation > mitochondrion > outer mitochondrion membrane TOM translocation system
